GMP biosynthesis in Bulleidia extructa W1219

Class: Purine metabolism. Proteins placed by automatic annotation (unreviewed entries).

Sub-pathway: GMP from XMP (L-Gln route)
Step 1 of 1: GMP synthase (glutamine-hydrolyzing) (EC 6.3.5.2). Genes: guaA (HMPREF9013_1351, D2MQ04)
  XMP + L-glutamine + ATP + H2O = GMP + L-glutamate + AMP + diphosphate + 2 H(+) [RHEA:11680]
